EMBL GEMs Arenibacter algicola SMS7: Carbohydrates and related molecules
Organism: Arenibacter algicola SMS7
6 reactions and 4 genes.
The model file names no subsystems; reactions are grouped by the subsystem or pathway that their identifiers have in BiGG, VMH, KEGG or MetaCyc, so a group may be only a fragment of its pathway.

1. Aldehyde dehydrogenase  propanal  NAD (ALDD3)
   H2O + NAD+ + Propanal -> 2 H+ + NADH + Propionate (n-C3:0)  (cytosol)
   Genes: WP_093977172.1

2. Arabinose reductase (ARABRr), EC 1.1.1.2, 1.1.1.21
   L-Arabinose + H+ + NADPH <-> NADP+ + L Arabinitol  (cytosol)
   Genes: WP_093979104.1 or WP_093980502.1

3. FORAMD, EC 3.5.1.49
   H2O + Formamide -> Formate + Ammonium  (cytosol)

4. Inositol catabolic reactions  lumped (INSCR)
   ATP + 2-Inosose -> ADP + Dihydroxyacetone phosphate + 2 H+ + Malonate semialdehyde  (cytosol)

5. Methyl cis aconitase (MCA)
   2-Methylcitrate <-> Methylisocitrate  (cytosol)

6. B phosphoglucomutase (PGMT_B), EC 5.4.2.6
   Beta D glucose 6 phosphate <-> Beta D Glucose 1 phosphate  (cytosol)
   Genes: WP_093977321.1